Organism: Termitidicoccus mucosus. Proteins placed by automatic annotation (unreviewed entries).

Sub-pathway: L-histidine from 5-phospho-alpha-D-ribose 1-diphosphate
Step 1 of 9: ATP phosphoribosyltransferase (EC 2.4.2.17). Genes: hisG (AW736_24375, A0A178IDE8)
  1-(5-phospho-beta-D-ribosyl)-ATP + diphosphate = 5-phospho-alpha-D-ribose 1-diphosphate + ATP [RHEA:18473]
Step 3 of 9: phosphoribosyl-AMP cyclohydrolase (EC 3.5.4.19); phosphoribosyl-ATP diphosphatase (EC 3.6.1.31). Genes: hisI (AW736_19660, A0A178IE40), hisI (AW736_08210, A0A178IMD0)
  1-(5-phospho-beta-D-ribosyl)-5'-AMP + H2O = 1-(5-phospho-beta-D-ribosyl)-5-[(5-phospho-beta-D-ribosylamino)methylideneamino]imidazole-4-carboxamide [RHEA:20049]
  1-(5-phospho-beta-D-ribosyl)-ATP + H2O = 1-(5-phospho-beta-D-ribosyl)-5'-AMP + diphosphate + H(+) [RHEA:22828]
Step 4 of 9: 1-(5-phosphoribosyl)-5-[(5-phosphoribosylamino)methylideneamino]imidazole-4-carboxamide isomerase (EC 5.3.1.16). Genes: hisA (AW736_12955, A0A178IJN7)
  1-(5-phospho-beta-D-ribosyl)-5-[(5-phospho-beta-D-ribosylamino)methylideneamino]imidazole-4-carboxamide = 5-[(5-phospho-1-deoxy-D-ribulos-1-ylimino)methylamino]-1-(5-phospho-beta-D-ribosyl)imidazole-4-carboxamide [RHEA:15469]
Step 5 of 9: imidazole glycerol-phosphate synthase (EC 4.3.2.10). Genes: hisF (AW736_23520, A0A178ICP3)
  5-[(5-phospho-1-deoxy-D-ribulos-1-ylimino)methylamino]-1-(5-phospho-beta-D-ribosyl)imidazole-4-carboxamide + L-glutamine = D-erythro-1-(imidazol-4-yl)glycerol 3-phosphate + 5-amino-1-(5-phospho-beta-D-ribosyl)imidazole-4-carboxamide + L-glutamate + H(+) [RHEA:24793]
Step 5 of 9: imidazole glycerol-phosphate synthase (EC 4.3.2.10); glutaminase (EC 3.5.1.2). Genes: hisH (AW736_06610, A0A178ILT4)
  5-[(5-phospho-1-deoxy-D-ribulos-1-ylimino)methylamino]-1-(5-phospho-beta-D-ribosyl)imidazole-4-carboxamide + L-glutamine = D-erythro-1-(imidazol-4-yl)glycerol 3-phosphate + 5-amino-1-(5-phospho-beta-D-ribosyl)imidazole-4-carboxamide + L-glutamate + H(+) [RHEA:24793]
  L-glutamine + H2O = L-glutamate + NH4(+) [RHEA:15889]
Step 6 of 9: imidazoleglycerol-phosphate dehydratase (EC 4.2.1.19). Genes: hisB (AW736_06555, A0A178ILV8)
  D-erythro-1-(imidazol-4-yl)glycerol 3-phosphate = 3-(imidazol-4-yl)-2-oxopropyl phosphate + H2O [RHEA:11040]
Step 7 of 9: histidinol-phosphate transaminase (EC 2.6.1.9). Genes: hisC (AW736_16085, A0A178IHE6), hisC (AW736_06550, A0A178ILJ2)
  L-histidinol phosphate + 2-oxoglutarate = 3-(imidazol-4-yl)-2-oxopropyl phosphate + L-glutamate [RHEA:23744]
Step 8 of 9: histidinol-phosphatase (EC 3.1.3.15). Genes: AW736_18070 (A0A178IF36)
  L-histidinol phosphate + H2O = L-histidinol + phosphate [RHEA:14465]

Pathway: L-histidine biosynthesis (amino-acid biosynthesis) in Termitidicoccus mucosus.
